# Peinf101Scf00578g05028 targets

Organism: Petunia inflata
Source: PlantRegMap
Method: promoter scan with the factor's binding motif, no further support

Genes with the motif in their promoter (651):
Peinf101Scf01192g04040, Peinf101Scf00999g00001, Peinf101Scf00116g08010, Peinf101Scf02933g00005, Peinf101Scf00175g06014, Peinf101Scf01772t01001, Peinf101Scf00930g08004, Peinf101Scf00839t03001, Peinf101Scf00035t29001, Peinf101Scf00234g12012, Peinf101Scf02259g00015, Peinf101Scf00694g06020, Peinf101Scf00120t03001, Peinf101Scf00148t06002, Peinf101Scf20132g00001, Peinf101Scf00546g03015, Peinf101Scf00359g09008, Peinf101Scf00789g00003, Peinf101Scf00677g14006, Peinf101Scf00571t17002, Peinf101Scf00252t06002, Peinf101Scf01889g01053, Peinf101Scf00351t02001, Peinf101Scf00358g00004, Peinf101Scf00889g11042,
Peinf101Scf00049g16014, Peinf101Scf02869t00001, Peinf101Scf00270g04012, Peinf101Scf00405t09001, Peinf101Scf01317g04061, Peinf101Scf00204t09001, Peinf101Scf00458t00001, Peinf101Scf00409g04020, Peinf101Scf00500g19025, Peinf101Scf02206g05025, Peinf101Scf00200g17001, Peinf101Scf02652g00047, Peinf101Scf00435g12015, Peinf101Scf00015g08010, Peinf101Scf00179t00001, Peinf101Scf01441t00001, Peinf101Scf01033t03001, Peinf101Scf04072t00001, Peinf101Scf00229g07009, Peinf101Scf01701t03001, Peinf101Scf00049g13024, Peinf101Ctg12312765g00001, Peinf101Scf00197t13001, Peinf101Scf00781t00001, Peinf101Scf00898g00034,
Peinf101Scf02685g01045, Peinf101Scf01372t00001, Peinf101Scf00444g01008, Peinf101Scf01520g01018, Peinf101Scf00250t01001, Peinf101Scf17828t00001, Peinf101Scf00182g00006, Peinf101Scf01452g06004, Peinf101Scf01786t02001, Peinf101Scf08723g00001, Peinf101Scf00249g12009, Peinf101Scf00483g00025, Peinf101Scf00151t09001, Peinf101Scf02026g00003, Peinf101Scf00441t08001, Peinf101Scf02818g00019, Peinf101Scf01732t00002, Peinf101Scf00373g35014, Peinf101Scf00140g14002, Peinf101Scf01117t09001, Peinf101Scf06809g00014, Peinf101Scf03039g03015, Peinf101Scf00101g01032, Peinf101Scf00625t01002, Peinf101Scf00185t05001,
Peinf101Scf00178g08008, Peinf101Scf01933g05011, Peinf101Scf01353t02001, Peinf101Scf01436t03001, Peinf101Scf00055t06002, Peinf101Scf00633g05036, Peinf101Scf00634g09002, Peinf101Scf00267t16001, Peinf101Scf00791t05001, Peinf101Scf02875t00001, Peinf101Scf01470t05001, Peinf101Scf00035t33001, Peinf101Scf00342g02011, Peinf101Scf04769t00001, Peinf101Scf00994g05019, Peinf101Scf03272g00004, Peinf101Scf00076t01001, Peinf101Scf00015t07001, Peinf101Scf01452g06001, Peinf101Scf05706t00001, Peinf101Scf01203g16002, Peinf101Scf00554g06018, Peinf101Scf01945g09023, Peinf101Scf01642g00023, Peinf101Scf00620t02002,
Peinf101Scf00471g08022, Peinf101Scf00586t02001, Peinf101Scf00181g18011, Peinf101Scf00037t01002, Peinf101Scf00546t00001, Peinf101Scf00957g00002, Peinf101Scf03275g00003, Peinf101Scf02728g00036, Peinf101Scf00789g01003, Peinf101Scf03284g00028, Peinf101Scf00737t17001, Peinf101Scf00405t12001, Peinf101Scf00444g15013, Peinf101Scf00028t09001, Peinf101Scf01580g06034, Peinf101Scf00038g16005, Peinf101Scf00171g00014, Peinf101Scf04155g00012, Peinf101Scf01730g00027, Peinf101Scf01245g03024, Peinf101Scf03354g00004, Peinf101Scf01191g00001, Peinf101Scf00946t01001, Peinf101Scf07857t00001, Peinf101Scf00221g13020,
Peinf101Scf01539g05022, Peinf101Scf00710g03025, Peinf101Scf00232g07020, Peinf101Scf01026t06001, Peinf101Scf00876t18001, Peinf101Scf00564g03025, Peinf101Scf02063g00011, Peinf101Scf00442g01018, Peinf101Scf02474g00011, Peinf101Scf03769t00001, Peinf101Scf00022g03036, Peinf101Scf01642g02002, Peinf101Scf00437t03001, Peinf101Scf00832g03009, Peinf101Scf00041t01001, Peinf101Scf04194g00012, Peinf101Scf01307g10021, Peinf101Scf01689g00011, Peinf101Scf03634t00001, Peinf101Scf01556g03008, Peinf101Scf02160g04020, Peinf101Scf00221g11018, Peinf101Scf00034g01012, Peinf101Scf01452g06002, Peinf101Scf00076t09001,
Peinf101Scf02985g01012, Peinf101Scf01491t00002, Peinf101Scf00277g10003, Peinf101Scf00692g20010, Peinf101Scf00925g19015, Peinf101Scf01605g05007, Peinf101Scf00140t18001, Peinf101Scf01741g00012, Peinf101Scf00190g07015, Peinf101Scf00962g04025, Peinf101Scf00067g16002, Peinf101Scf00761t02001, Peinf101Scf00736g11021, Peinf101Scf00252t07001, Peinf101Scf00614t08001, Peinf101Scf02545g01024, Peinf101Scf00889g19023, Peinf101Scf00527g10004, Peinf101Scf00486t03001, Peinf101Scf00735t06001, Peinf101Scf10045g00002, Peinf101Scf00590t21001, Peinf101Scf00829t00001, Peinf101Scf00068t00002, Peinf101Scf00633g00019,
Peinf101Scf01380g00004, Peinf101Scf00736g25015, Peinf101Scf01347g00008, Peinf101Scf03182t00001, Peinf101Scf01491t00001, Peinf101Scf01599t00001, Peinf101Scf00221g16024, Peinf101Scf00760t00001, Peinf101Scf00310g03011, Peinf101Scf00129g01023, Peinf101Scf02789g00008, Peinf101Scf00197g19018, Peinf101Ctg13768748g00002, Peinf101Scf00716t04001, Peinf101Scf00672t10001, Peinf101Scf01786g09043, Peinf101Scf00444g06009, Peinf101Scf00039t08001, Peinf101Scf01732g06025, Peinf101Scf01611g04001, Peinf101Scf00226t13001, Peinf101Ctg12958047g00001, Peinf101Scf00522g03020, Peinf101Scf00311t03001, Peinf101Scf00630g05001,
Peinf101Scf00423t10002, Peinf101Scf02360g01004, Peinf101Scf00192g04003, Peinf101Scf03428g00010, Peinf101Scf00777t01002, Peinf101Scf00346t22002, Peinf101Scf03045g00019, Peinf101Scf00049g12026, Peinf101Scf01192g04033, Peinf101Scf00435g10016, Peinf101Scf00606g03009, Peinf101Scf01210g03017, Peinf101Scf00132g14012, Peinf101Scf05053g00008, Peinf101Scf00310t05001, Peinf101Scf00665g02024, Peinf101Scf00278t05002, Peinf101Scf00194t02002, Peinf101Scf00925g22001, Peinf101Scf00486t03002, Peinf101Scf01224t00001, Peinf101Scf00558t10001, Peinf101Scf00100g07007, Peinf101Scf00837g01001, Peinf101Scf00088g06002,
Peinf101Scf01436g06024, Peinf101Scf00167g02002, Peinf101Scf00969g03024, Peinf101Scf00664g05005, Peinf101Scf00852t00001, Peinf101Scf00864t03001, Peinf101Scf03579g00003, Peinf101Scf00361g09015, Peinf101Scf00532t04001, Peinf101Scf00456t05001, Peinf101Scf00170g05014, Peinf101Scf00765g07020, Peinf101Scf01057g04006, Peinf101Scf00132t11002, Peinf101Scf00501t01001, Peinf101Scf01889g13039, Peinf101Scf00382g16012, Peinf101Scf00338t00001, Peinf101Scf00736g16008, Peinf101Scf02279g03010, Peinf101Scf02706t03001, Peinf101Scf00782g10041, Peinf101Scf00191t47002, Peinf101Scf06158g00010, Peinf101Scf00055g05018,
Peinf101Scf00181g18013, Peinf101Scf00071g01015, Peinf101Scf02811g00018, Peinf101Scf02712t01001, Peinf101Scf00415g10010, Peinf101Scf00244t14002, Peinf101Scf00381t15002, Peinf101Scf00506g18006, Peinf101Scf00041g15003, Peinf101Scf06212t00001, Peinf101Scf00056g19039, Peinf101Scf00814t01001, Peinf101Scf03443g01026, Peinf101Scf00661g03022, Peinf101Scf00223t00002, Peinf101Scf01103t05002, Peinf101Scf00871g07013, Peinf101Scf01022t11001, Peinf101Scf03008g00006, Peinf101Scf01008t00001, Peinf101Scf02246g02030, Peinf101Scf00520g00001, Peinf101Scf01068t02001, Peinf101Scf00789g05005, Peinf101Scf01110t02002,
Peinf101Scf00304g02004, Peinf101Scf00413g11016, Peinf101Scf01184t02001, Peinf101Scf03994t02001, Peinf101Scf00645t03002, Peinf101Scf00276t09001, Peinf101Scf01261t01001, Peinf101Scf01468g07035, Peinf101Scf00200t20001, Peinf101Scf01103t05004, Peinf101Scf01020g02038, Peinf101Scf03078g00008, Peinf101Scf00594g16012, Peinf101Scf01370t00002, Peinf101Scf00431t00001, Peinf101Scf00838g00006, Peinf101Scf01416g00025, Peinf101Scf01201g01019, Peinf101Scf00803t00001, Peinf101Scf00372t05001, Peinf101Scf02160g05013, Peinf101Scf00255g09012, Peinf101Scf00190g07027, Peinf101Scf01486g01005, Peinf101Scf02339g05019,
Peinf101Scf00191t06001, Peinf101Scf00660g03010, Peinf101Ctg12935083g00002, Peinf101Scf00407g01010, Peinf101Scf01051t08001, Peinf101Scf01889g17060, Peinf101Scf00071g06003, Peinf101Ctg13387130g00001, Peinf101Scf00370t04002, Peinf101Scf00923t00002, Peinf101Scf03193g00001, Peinf101Scf01380g00015, Peinf101Scf00082g15025, Peinf101Scf00442t06001, Peinf101Scf00600t03001, Peinf101Scf00879g05009, Peinf101Scf20116g00003, Peinf101Scf00692t02002, Peinf101Scf01118t03001, Peinf101Scf00223t02001, Peinf101Scf00082t16001, Peinf101Scf00930g01009, Peinf101Scf00059g13006, Peinf101Scf03746t00001, Peinf101Scf01016g10017,
Peinf101Scf04777t00001, Peinf101Scf11322g00020, Peinf101Scf00197g10012, Peinf101Scf01348t00001, Peinf101Scf00039g23021, Peinf101Scf02737g00018, Peinf101Scf01786t01001, Peinf101Scf02569g04026, Peinf101Scf00415t15001, Peinf101Scf05608g00002, Peinf101Scf00464g04002, Peinf101Scf02977t00001, Peinf101Scf02235t02001, Peinf101Scf02818t00003, Peinf101Scf00120g03023, Peinf101Scf01199t07001, Peinf101Scf00292g05008, Peinf101Scf00167g08014, Peinf101Scf03084g00002, Peinf101Scf01022t03001, Peinf101Scf00487g22036, Peinf101Scf01009g02012, Peinf101Scf00832t04001, Peinf101Scf02877g01043, Peinf101Scf00543t02001,
Peinf101Scf00175g09021, Peinf101Ctg13595296g00001, Peinf101Scf01241t15001, Peinf101Scf00276t02001, Peinf101Scf01145t09002, Peinf101Scf00359g03024, Peinf101Scf00558t09002, Peinf101Scf02393t01001, Peinf101Scf00985t02001, Peinf101Scf00197t00001, Peinf101Scf00032t06001, Peinf101Scf03120g00006, Peinf101Scf00471g14002, Peinf101Scf01836t04001, Peinf101Scf00774g02015, Peinf101Scf00445t26001, Peinf101Scf04669t00001, Peinf101Scf00199g16006, Peinf101Scf01063t10001, Peinf101Scf00264g09029, Peinf101Scf01114g04001, Peinf101Scf00041g10009, Peinf101Scf01161t03001, Peinf101Scf02792t00002, Peinf101Scf00120t09001,
Peinf101Scf02818t00001, Peinf101Scf00485g05003, Peinf101Scf00062g08023, Peinf101Scf00921t03001, Peinf101Scf00445t23001, Peinf101Scf00475g00006, Peinf101Scf00584t03002, Peinf101Scf02344t00001, Peinf101Scf00294t01001, Peinf101Scf00423g13009, Peinf101Scf03041t00001, Peinf101Scf00009g15005, Peinf101Scf01353g02019, Peinf101Scf00945t00001, Peinf101Scf02740g00003, Peinf101Scf00160t13001, Peinf101Scf01481g00003, Peinf101Scf02722t00001, Peinf101Scf00152t07001, Peinf101Scf02427t02001, Peinf101Scf00692g21025, Peinf101Scf00132t15001, Peinf101Scf00614g06023, Peinf101Scf00044g09011, Peinf101Scf00372t00001,
Peinf101Scf03555g01005, Peinf101Scf00999g03004, Peinf101Scf00211g06005, Peinf101Scf00445t14001, Peinf101Scf01175g06001, Peinf101Scf00035t03001, Peinf101Scf04166t00001, Peinf101Scf01180g00021, Peinf101Scf00782g01005, Peinf101Scf01317g10018, Peinf101Scf00578g05028, Peinf101Scf02602g02017, Peinf101Scf00984g02009, Peinf101Scf00738g02035, Peinf101Scf04822g00023, Peinf101Scf04498t00001, Peinf101Scf00601g00006, Peinf101Scf05229g00005, Peinf101Scf01663g01027, Peinf101Scf00395g06054, Peinf101Scf00664g02003, Peinf101Scf03039t05003, Peinf101Scf00889t14001, Peinf101Scf00336g15004, Peinf101Scf00495g04010,
Peinf101Scf06166t00001, Peinf101Scf01077g05023, Peinf101Scf00918t02001, Peinf101Scf01697g00007, Peinf101Scf00641t00001, Peinf101Scf00835g11030, Peinf101Scf00149g05038, Peinf101Scf01775g06031, Peinf101Scf02361g00002, Peinf101Scf00500g12030, Peinf101Scf00777g02026, Peinf101Scf00527t06001, Peinf101Scf01770t01002, Peinf101Scf00679t10001, Peinf101Scf02332g01015, Peinf101Scf00716t04002, Peinf101Scf00135g00004, Peinf101Scf00337g03001, Peinf101Scf04103g00067, Peinf101Scf01142g10012, Peinf101Scf00198g00002, Peinf101Scf01347t01002, Peinf101Scf01026t01001, Peinf101Scf00078t05001, Peinf101Scf01468g01031,
Peinf101Scf00620t04001, Peinf101Scf00736t09001, Peinf101Scf01626g00008, Peinf101Scf01022t07001, Peinf101Scf00133g06011, Peinf101Scf00990t02001, Peinf101Scf00094g02025, Peinf101Scf00015g12027, Peinf101Scf00642t04002, Peinf101Scf00602t00002, Peinf101Scf00086t05001, Peinf101Scf01760t01001, Peinf101Scf00605g00007, Peinf101Ctg13613360g00001, Peinf101Scf02460t00002, Peinf101Scf02318g10039, Peinf101Scf00490t05001, Peinf101Scf00456t08001, Peinf101Scf01452g06003, Peinf101Scf00861g00004, Peinf101Scf02631t02001, Peinf101Scf00480t00003, Peinf101Scf00236t04003, Peinf101Scf01208g00002, Peinf101Scf02872t01003,
Peinf101Scf01292t06001, Peinf101Scf00665g15016, Peinf101Scf00009g18012, Peinf101Scf00252g03018, Peinf101Scf01936t00001, Peinf101Scf00140t32001, Peinf101Scf05937g00004, Peinf101Scf05251g00015, Peinf101Scf02177g00023, Peinf101Scf03358t00001, Peinf101Scf00692g13009, Peinf101Scf00303g17038, Peinf101Scf00357g01017, Peinf101Scf02722t00002, Peinf101Scf00990g02009, Peinf101Scf02818t00002, Peinf101Scf00364g10003, Peinf101Scf01794g14019, Peinf101Scf00664g14011, Peinf101Scf00351g03019, Peinf101Scf01436g07023, Peinf101Scf01336g03015, Peinf101Scf01199g03004, Peinf101Scf01580g02010, Peinf101Scf02980g00010,
Peinf101Scf00714t05001, Peinf101Scf02714g00027, Peinf101Scf01061g01003, Peinf101Scf03220t00001, Peinf101Scf00680t03001, Peinf101Scf00226t35001, Peinf101Scf00306g00010, Peinf101Scf05095g02012, Peinf101Ctg13698999g00001, Peinf101Scf01542g01010, Peinf101Scf01016g11020, Peinf101Scf00680g08002, Peinf101Scf00177t03001, Peinf101Ctg13625529g00001, Peinf101Scf00281g01017, Peinf101Scf01633g11052, Peinf101Scf01115t01001, Peinf101Scf01103t05003, Peinf101Scf02382g03049, Peinf101Scf02044g00011, Peinf101Scf02382g09061, Peinf101Scf00236g09005, Peinf101Scf00685t00001, Peinf101Scf02018t00001, Peinf101Scf00445t03002,
Peinf101Scf05168g00064, Peinf101Scf01858g02029, Peinf101Scf00606g06014, Peinf101Scf01504t03001, Peinf101Scf05427t00001, Peinf101Scf00470t05001, Peinf101Scf01482g09027, Peinf101Scf00166g13001, Peinf101Scf00056g00035, Peinf101Scf00381g09023, Peinf101Scf13415g00002, Peinf101Scf00666t01002, Peinf101Scf00254t05001, Peinf101Scf05738g00039, Peinf101Scf07127t00001, Peinf101Scf01538t01001, Peinf101Scf00358t01001, Peinf101Scf01008t01001, Peinf101Scf00928g09012, Peinf101Scf00538t00001, Peinf101Scf00850t04001, Peinf101Scf00527t20001, Peinf101Scf00655g01016, Peinf101Scf00861t02001, Peinf101Scf00175t20001,
Peinf101Scf10354g00010, Peinf101Scf00543t17001, Peinf101Scf01142g05045, Peinf101Scf00740g11003, Peinf101Scf00609g02006, Peinf101Scf00471g04026, Peinf101Scf00197t33001, Peinf101Scf03747g01035, Peinf101Scf01030g05019, Peinf101Scf01317g11024, Peinf101Scf02770t01001, Peinf101Scf00660g01018, Peinf101Scf00947t07001, Peinf101Scf00022g02024, Peinf101Scf00219t02001, Peinf101Scf00070t14002, Peinf101Scf00832t00001, Peinf101Scf01097t01001, Peinf101Scf01961t00001, Peinf101Scf02161g00041, Peinf101Scf00195t10001, Peinf101Scf01173g08013, Peinf101Scf00655g06010, Peinf101Scf02974g03004, Peinf101Scf00288g04004,
Peinf101Scf00056g01001, Peinf101Scf01444g00015, Peinf101Scf01192g04012, Peinf101Scf01118g13018, Peinf101Scf00170g06033, Peinf101Scf00911g10020, Peinf101Scf00303g17036, Peinf101Scf01175t01001, Peinf101Scf00391t04001, Peinf101Scf01642t04001, Peinf101Scf04339g00014, Peinf101Scf00019g12025, Peinf101Scf00471t03001, Peinf101Scf01368t02001, Peinf101Scf02460t00001, Peinf101Scf00160t06001, Peinf101Scf00039t26001, Peinf101Scf11273g00043, Peinf101Scf01141t00001, Peinf101Scf00571g31012, Peinf101Scf00464g10024, Peinf101Scf00868g01022, Peinf101Scf00347g01002, Peinf101Scf01116t00001, Peinf101Scf04042g00017,
Peinf101Scf00070t14001, Peinf101Scf01044g05036, Peinf101Scf00087g11014, Peinf101Scf00423t10001, Peinf101Ctg13693195g00001, Peinf101Scf01016t08001, Peinf101Scf01468g02013, Peinf101Scf00517t00001, Peinf101Scf00232t06001, Peinf101Scf04403g03081, Peinf101Scf00382g16018, Peinf101Scf00567g04038, Peinf101Scf01564t00001, Peinf101Scf00120t01001, Peinf101Scf00310g01003, Peinf101Scf00332g00017, Peinf101Scf00407g01013, Peinf101Scf04355g00014, Peinf101Scf00554g01028, Peinf101Scf04719t00001, Peinf101Scf01142g10056, Peinf101Scf00554g01027, Peinf101Scf01186g03024, Peinf101Scf02141g00036, Peinf101Scf00076g01015,
Peinf101Scf00159g06013, Peinf101Scf03674t00001, Peinf101Scf00699g01019, Peinf101Scf00445t13001, Peinf101Scf03341g00007, Peinf101Scf00782t19001, Peinf101Scf02251g01012, Peinf101Scf00782t16002, Peinf101Scf00558g03012, Peinf101Scf00954g04013, Peinf101Scf05095g02067, Peinf101Scf00049g00026, Peinf101Scf00545g00017, Peinf101Scf00975t02001, Peinf101Scf00175t00001, Peinf101Scf00100t33001, Peinf101Scf01533g05080, Peinf101Scf00073g20016, Peinf101Scf01858g01002, Peinf101Scf00618g00009, Peinf101Scf01943t00001, Peinf101Scf00962g21029, Peinf101Scf00523t04001, Peinf101Scf00260t04001, Peinf101Scf00032t19002,
Peinf101Scf01991g00001
